KDO(2)-lipid A biosynthesis in Parasphingopyxis marina

Class: Glycolipid biosynthesis. Proteins placed by automatic annotation (unreviewed entries).

Other members. Genes: acpP (H6P80_11150, A0A842I0G4)
